Myo-inositol biosynthesis in Ascodesmis nigricans

Class: Polyol metabolism. Proteins placed by automatic annotation (unreviewed entries).

Sub-pathway: myo-inositol from D-glucose 6-phosphate
Step 1 of 2: inositol-3-phosphate synthase (EC 5.5.1.4). Genes: EX30DRAFT_340568 (A0A4S2MYL6)
  D-glucose 6-phosphate = 1D-myo-inositol 3-phosphate [RHEA:10716]
Step 2 of 2: inositol-phosphate phosphatase (EC 3.1.3.25). Genes: EX30DRAFT_340034 (A0A4S2MZA6)
  a myo-inositol phosphate + H2O = myo-inositol + phosphate [RHEA:24056]
